A KEGG organism pathway
Organism: Yersinia mollaretii (Prokaryotes > Bacteria > Enterobacteria > Yersinia)
Derived from the reference map by orthology, which does not show that the pathway is active here.

## Reaction sequence 1
(1) D-Fructose 6-phosphate => D-Glucosamine 6-phosphate. L-Glutamine + D-Fructose 6-phosphate <=> L-Glutamate + D-Glucosamine 6-phosphate (R00768, EC 2.6.1.16). Catalysed by glutamine---fructose-6-phosphate transaminase (isomerizing): glmS (HRD69_05470).
(2) D-Glucosamine 6-phosphate <=> alpha-D-Glucosamine 1-phosphate. alpha-D-Glucosamine 1-phosphate <=> D-Glucosamine 6-phosphate (R02060, EC 5.4.2.10). Catalysed by phosphoglucosamine mutase: glmM (HRD69_08015).
(3) alpha-D-Glucosamine 1-phosphate => N-Acetyl-alpha-D-glucosamine 1-phosphate. Acetyl-CoA + alpha-D-Glucosamine 1-phosphate <=> CoA + N-Acetyl-alpha-D-glucosamine 1-phosphate (R05332, EC 2.3.1.157). Catalysed by bifunctional UDP-N-acetylglucosamine pyrophosphorylase / glucosamine-1-phosphate N-acetyltransferase: glmU (HRD69_05465).
(4) N-Acetyl-alpha-D-glucosamine 1-phosphate => UDP-N-acetyl-alpha-D-glucosamine. UTP + N-Acetyl-alpha-D-glucosamine 1-phosphate <=> Diphosphate + UDP-N-acetyl-alpha-D-glucosamine (R00416, EC 2.7.7.23). Catalysed by bifunctional UDP-N-acetylglucosamine pyrophosphorylase / glucosamine-1-phosphate N-acetyltransferase: glmU.
(5) UDP-N-acetyl-alpha-D-glucosamine => UDP-N-acetyl-3-(1-carboxyvinyl)-D-glucosamine. Phosphoenolpyruvate + UDP-N-acetyl-alpha-D-glucosamine <=> UDP-N-acetyl-3-(1-carboxyvinyl)-D-glucosamine + Orthophosphate (R00660, EC 2.5.1.7). Catalysed by UDP-N-acetylglucosamine 1-carboxyvinyltransferase: murA (HRD69_02890).
(6) UDP-N-acetyl-3-(1-carboxyvinyl)-D-glucosamine => UDP-N-acetylmuramate. UDP-N-acetylmuramate + NAD+ <=> UDP-N-acetyl-3-(1-carboxyvinyl)-D-glucosamine + NADH + H+ (R03191, EC 1.3.1.98). Catalysed by UDP-N-acetylmuramate dehydrogenase: murB (HRD69_03785). Alternatively: UDP-N-acetylmuramate + NADP+ <=> UDP-N-acetyl-3-(1-carboxyvinyl)-D-glucosamine + NADPH + H+ (R03192, EC 1.3.1.98). Catalysed by UDP-N-acetylmuramate dehydrogenase: murB.

## Reaction sequence 2
(1) alpha-D-Glucose => alpha-D-Glucose 6-phosphate. ATP + alpha-D-Glucose <=> ADP + alpha-D-Glucose 6-phosphate (R01786, EC 2.7.1.2). Catalysed by glucokinase: glk (HRD69_19030).
(2) alpha-D-Glucose 6-phosphate <=> D-Glucose 1-phosphate. D-Glucose 1-phosphate <=> alpha-D-Glucose 6-phosphate (R00959, EC 5.4.2.2). Catalysed by phosphoglucomutase: pgm (HRD69_11465).
(3) D-Glucose 1-phosphate <=> UDP-glucose. UTP + D-Glucose 1-phosphate <=> Diphosphate + UDP-glucose (R00289, EC 2.7.7.9). Catalysed by UTP--glucose-1-phosphate uridylyltransferase: galU (HRD69_12930), galU (HRD69_12935).

## Reaction sequence 3
(1) D-Fructose 6-phosphate <=> D-Mannose 6-phosphate. D-Mannose 6-phosphate <=> D-Fructose 6-phosphate (R00772, EC 5.3.1.8). Catalysed by mannose-6-phosphate isomerase: manA (HRD69_15585).
(2) D-Mannose 6-phosphate <=> D-Mannose 1-phosphate (R01818, EC 5.4.2.8). Catalysed by phosphomannomutase: cpsG (HRD69_10930).
(3) D-Mannose 1-phosphate <=> GDP-mannose. GTP + D-Mannose 1-phosphate <=> Diphosphate + GDP-mannose (R00885, EC 2.7.7.13). Catalysed by mannose-1-phosphate guanylyltransferase: HRD69_10920.

## Reaction sequence 4
(1) alpha-D-Galactose => alpha-D-Galactose 1-phosphate. ATP + alpha-D-Galactose <=> ADP + alpha-D-Galactose 1-phosphate (R01092, EC 2.7.1.6). Catalysed by galactokinase: galK (HRD69_11730).
(2) alpha-D-Galactose 1-phosphate <=> UDP-alpha-D-galactose. UDP-glucose + alpha-D-Galactose 1-phosphate <=> D-Glucose 1-phosphate + UDP-alpha-D-galactose (R00955, EC 2.7.7.12). Catalysed by UDPglucose--hexose-1-phosphate uridylyltransferase: galT (HRD69_11735).

## Reaction sequence 5 (genes listed for only part of it)
(1) 1,6-Anhydro-N-acetyl-beta-muramate => N-Acetylmuramic acid 6-phosphate. ATP + 1,6-Anhydro-N-acetyl-beta-muramate + H2O <=> ADP + N-Acetylmuramic acid 6-phosphate (R12755, EC 2.7.1.170). Catalysed by anhydro-N-acetylmuramic acid kinase: anmK (HRD69_16160).
(2) N-Acetylmuramic acid 6-phosphate => N-Acetylmuramate. Reaction R11785. No gene is listed for this step.
(3) N-Acetylmuramate => N-Acetylmuramic acid alpha-1-phosphate. Reaction R11024. No gene is listed for this step.
(4) N-Acetylmuramic acid alpha-1-phosphate => UDP-N-acetylmuramate. N-Acetylmuramic acid alpha-1-phosphate + UTP <=> UDP-N-acetylmuramate + Diphosphate (R11025, EC 2.7.7.99). Catalysed by N-acetyl-alpha-D-muramate 1-phosphate uridylyltransferase: HRD69_11000.

## Further reactions
  UDP-glucose => UDP-glucuronate. UDP-glucose + H2O + 2 NAD+ <=> UDP-glucuronate + 2 NADH + 2 H+ (R00286, EC 1.1.1.22). Catalysed by UDPglucose 6-dehydrogenase: HRD69_15030.
  N-Acetyl-D-glucosamine => N-Acetyl-D-glucosamine 6-phosphate. ATP + N-Acetyl-D-glucosamine <=> ADP + N-Acetyl-D-glucosamine 6-phosphate (R01201, EC 2.7.1.59). Catalysed by N-acetylglucosamine kinase: nagK (HRD69_17190).
  UDP-glucose <=> UDP-alpha-D-galactose (R00291, EC 5.1.3.2). Catalysed by UDP-glucose 4-epimerase: HRD69_10980, galE (HRD69_11740).
  D-Glucosamine 6-phosphate => D-Fructose 6-phosphate. D-Glucosamine 6-phosphate + H2O <=> D-Fructose 6-phosphate + Ammonia (R00765, EC 3.5.99.6). Catalysed by glucosamine-6-phosphate deaminase: nagB (HRD69_11410).
  UDP-N-acetyl-alpha-D-glucosamine <=> UDP-N-acetyl-D-mannosamine (R00420, EC 5.1.3.14). Catalysed by UDP-N-acetylglucosamine 2-epimerase (non-hydrolysing): wecB (HRD69_04330).
  N-Acetyl-D-mannosamine => N-Acetyl-D-mannosamine 6-phosphate. ATP + N-Acetyl-D-mannosamine <=> ADP + N-Acetyl-D-mannosamine 6-phosphate (R02705, EC 2.7.1.60). Catalysed by N-acylmannosamine kinase: HRD69_19270.
  N-Acetyl-D-mannosamine 6-phosphate <=> N-Acetyl-D-glucosamine 6-phosphate. N-Acetyl-D-glucosamine 6-phosphate <=> N-Acetyl-D-mannosamine 6-phosphate (R02087, EC 5.1.3.9). Catalysed by N-acylglucosamine-6-phosphate 2-epimerase: HRD69_19275.
  N-Acetyl-D-glucosamine 6-phosphate => D-Glucosamine 6-phosphate. N-Acetyl-D-glucosamine 6-phosphate + H2O <=> D-Glucosamine 6-phosphate + Acetate (R02059, EC 3.5.1.25). Catalysed by N-acetylglucosamine-6-phosphate deacetylase: nagA (HRD69_11405).
  N-Acetyl-D-glucosamine => N-Acetyl-D-glucosamine 6-phosphate. Protein N(pi)-phospho-L-histidine + N-Acetyl-D-glucosamine <=> Protein histidine + N-Acetyl-D-glucosamine 6-phosphate (R05199, EC 2.7.1.193). Catalysed by sugar PTS system EIIA component: crr (HRD69_19160); N-acetylglucosamine PTS system EIICBA or EIICB component: HRD69_11415.
  Chitobiose => N-Acetyl-D-glucosamine. Chitobiose + H2O <=> 2 N-Acetyl-D-glucosamine (R00022, EC 3.2.1.52). Catalysed by beta-N-acetylhexosaminidase: nagZ (HRD69_17230); hexosaminidase: HRD69_11430.
  N-Acetylmuramic acid 6-phosphate <=> N-Acetyl-D-glucosamine 6-phosphate. (R)-Lactate + N-Acetyl-D-glucosamine 6-phosphate <=> N-Acetylmuramic acid 6-phosphate + H2O (R08555, EC 4.2.1.126). Catalysed by N-acetylmuramic acid 6-phosphate etherase: murQ (HRD69_20120).
  N-Acetylmuramate => N-Acetylmuramic acid 6-phosphate. N-Acetylmuramate + Protein N(pi)-phospho-L-histidine <=> N-Acetylmuramic acid 6-phosphate + Protein histidine (R08559, EC 2.7.1.192). Catalysed by sugar PTS system EIIA component: crr.
  alpha-D-Glucose 6-phosphate <=> beta-D-Fructose 6-phosphate (R02740, EC 5.3.1.9). Catalysed by glucose-6-phosphate isomerase: pgi (HRD69_03540).
  alpha-D-Glucose 6-phosphate <=> D-Fructose 6-phosphate (R13199, EC 5.3.1.9). Catalysed by glucose-6-phosphate isomerase: pgi.
  D-Glucose 1-phosphate <=> ADP-glucose. ATP + D-Glucose 1-phosphate <=> Diphosphate + ADP-glucose (R00948, EC 2.7.7.27). Catalysed by glucose-1-phosphate adenylyltransferase: glgC (HRD69_06415).
  D-Glucose 1-phosphate <=> CDP-glucose. CTP + D-Glucose 1-phosphate <=> Diphosphate + CDP-glucose (R00956, EC 2.7.7.33). Catalysed by glucose-1-phosphate cytidylyltransferase: rfbF (HRD69_10855).
  D-Glucose 1-phosphate => dTDP-glucose. dTTP + D-Glucose 1-phosphate <=> Diphosphate + dTDP-glucose (R02328, EC 2.7.7.24). Catalysed by glucose-1-phosphate thymidylyltransferase: rfbA (HRD69_04315).
  D-Mannose => D-Mannose 6-phosphate. Protein N(pi)-phospho-L-histidine + D-Mannose <=> Protein histidine + D-Mannose 6-phosphate (R02630, EC 2.7.1.191). Catalysed by mannose PTS system EIIAB component: manX (HRD69_14380); mannose PTS system EIIC component: HRD69_14375; mannose PTS system EIID component: HRD69_14370.
  D-Fructose => D-Fructose 6-phosphate. ATP + D-Fructose <=> ADP + D-Fructose 6-phosphate (R00760, EC 2.7.1.4). Catalysed by fructokinase: HRD69_08530, mak (HRD69_10405).
  D-Glucose => alpha-D-Glucose 6-phosphate. Protein N(pi)-phospho-L-histidine + D-Glucose <=> Protein histidine + alpha-D-Glucose 6-phosphate (R02738, EC 2.7.1.199). Catalysed by sugar PTS system EIIA component: crr; glucose PTS system EIICB or EIICBA component: ptsG (HRD69_17300); maltose/glucose PTS system EIICB component: HRD69_15565.

This pathway is Amino sugar and nucleotide sugar metabolism - Yersinia mollaretii.
KEGG pathway ymo00520
Class: Metabolism > Glycan biosynthesis and metabolism

## Modules complete in this genome
  UDP-Glc biosynthesis, Glc => UDP-Glc (M00549)
  UDP-Gal biosynthesis, Gal => UDP-Gal (M00554)
  UDP-GlcNAc biosynthesis, prokaryotes, Fru-6P => UDP-GlcNAc (M00909)
  UDP-MurNAc biosynthesis, Fru-6P => UDP-MurNAc (M00995)
  GDP-Man biosynthesis, Fru-6P => GDP-Man (M01000)
